# Fructose and mannose metabolism - Pseudoliparis swirei (Mariana hadal snailfish)
KEGG pathway pswi00051
Organism: Pseudoliparis swirei (Mariana hadal snailfish) (Eukaryotes > Animals > Fishes > other Teleostei)
Projected from a reference pathway through KEGG orthologs, so not all of it need apply to this organism.
Class: Metabolism > Carbohydrate metabolism

## GDP-Man biosynthesis, Man => GDP-Man (module M01015, complete in this genome)
1. D-Mannose => D-Mannose 6-phosphate. ATP + D-Mannose <=> ADP + D-Mannose 6-phosphate (R01326, EC 2.7.1.1). Catalysed by hexokinase: 130190756, 130191876, 130193203, 130193204, hk2 (130196302).
2. D-Mannose 6-phosphate <=> D-Mannose 1-phosphate (R01818, EC 5.4.2.8). Catalysed by phosphomannomutase: pmm1 (130188329), pmm2 (130190778).
3. D-Mannose 1-phosphate => GDP-mannose. GTP + D-Mannose 1-phosphate <=> Diphosphate + GDP-mannose (R00885, EC 2.7.7.13). Catalysed by mannose-1-phosphate guanylyltransferase: gmppaa (130205124), gmppb (130208727).

## GDP-L-Fuc biosynthesis, GDP-Man => GDP-L-Fuc (module M01016, complete in this genome)
1. GDP-mannose => GDP-4-dehydro-6-deoxy-D-mannose. GDP-mannose <=> GDP-4-dehydro-6-deoxy-D-mannose + H2O (R00888, EC 4.2.1.47). Catalysed by GDPmannose 4,6-dehydratase: gmds (130193799).
2. GDP-4-dehydro-6-deoxy-D-mannose => GDP-L-fucose. GDP-L-fucose + NADP+ <=> GDP-4-dehydro-6-deoxy-D-mannose + NADPH + H+ (R05692, EC 1.1.1.271). Catalysed by GDP-L-fucose synthase: 130188887, 130193800.

## Further reactions
D-Fructose 6-phosphate <=> D-Mannose 6-phosphate. D-Mannose 6-phosphate <=> D-Fructose 6-phosphate (R00772, EC 5.3.1.8). Catalysed by mannose-6-phosphate isomerase: mpi (130195693).
D-Fructose => D-Fructose 6-phosphate. ATP + D-Fructose <=> ADP + D-Fructose 6-phosphate (R00760, EC 2.7.1.1). Catalysed by hexokinase: 130190756, 130191876, 130193203, 130193204, hk2.
D-Fructose 6-phosphate => D-Fructose 1,6-bisphosphate. ATP + D-Fructose 6-phosphate <=> ADP + D-Fructose 1,6-bisphosphate (R00756, EC 2.7.1.11). Catalysed by 6-phosphofructokinase 1: 130198658, pfkma (130199918), pfkla (130203780), pfkpa (130206334), pfkmb (130207964).
D-Fructose 1,6-bisphosphate => D-Fructose 6-phosphate. D-Fructose 1,6-bisphosphate + H2O <=> D-Fructose 6-phosphate + Orthophosphate (R00762, EC 3.1.3.11). Catalysed by fructose-1,6-bisphosphatase I: fbp1a (130196205), fbp2 (130196473), 130205254.
D-Fructose 1,6-bisphosphate <=> D-Glyceraldehyde 3-phosphate. D-Fructose 1,6-bisphosphate <=> Glycerone phosphate + D-Glyceraldehyde 3-phosphate (R01068, EC 4.1.2.13). Catalysed by fructose-bisphosphate aldolase, class I: aldoab (130203800), aldob (130209401), aldocb (130210321), aldoca (130210629).
D-Glyceraldehyde 3-phosphate <=> Glycerone phosphate (R01015, EC 5.3.1.1). Catalysed by triosephosphate isomerase (TIM): tpi1b (130213481).
beta-D-Fructose 2,6-bisphosphate => D-Fructose 6-phosphate. beta-D-Fructose 2,6-bisphosphate + H2O <=> D-Fructose 6-phosphate + Orthophosphate (R00763, EC 3.1.3.46). Catalysed by 6-phosphofructo-2-kinase / fructose-2,6-biphosphatase 3: 130200284; fructose-2,6-bisphosphatase: tigara (130195388); 6-phosphofructo-2-kinase / fructose-2,6-biphosphatase 1: pfkfb1 (130198930), si:dkey-96f10.1 (130199583); 6-phosphofructo-2-kinase / fructose-2,6-biphosphatase 2: 130199582, pfkfb2b (130208219); 6-phosphofructo-2-kinase / fructose-2,6-biphosphatase 4: pfkfb4b (130208279), 130208294.
D-Fructose 1-phosphate <=> Glycerone phosphate + D-Glyceraldehyde (R02568, EC 4.1.2.13). Catalysed by fructose-bisphosphate aldolase, class I: aldoab, aldob, aldocb, aldoca.
D-Glyceraldehyde => D-Glyceraldehyde 3-phosphate. ATP + D-Glyceraldehyde <=> ADP + D-Glyceraldehyde 3-phosphate (R01059, EC 2.7.1.28). Catalysed by triose/dihydroxyacetone kinase / FAD-AMP lyase (cyclizing): tkfc (130211521).
beta-D-Fructose 2,6-bisphosphate => beta-D-Fructose 6-phosphate. beta-D-Fructose 2,6-bisphosphate + H2O <=> beta-D-Fructose 6-phosphate + Orthophosphate (R02731, EC 3.1.3.46). Catalysed by 6-phosphofructo-2-kinase / fructose-2,6-biphosphatase 3: 130200284; fructose-2,6-bisphosphatase: tigara.
D-Sorbitol <=> D-Fructose. D-Sorbitol + NAD+ <=> D-Fructose + NADH + H+ (R00875, EC 1.1.1.14). Catalysed by L-iditol 2-dehydrogenase: sord (130192898).
D-Sorbitol <=> alpha-D-Glucose. D-Sorbitol + NADP+ <=> alpha-D-Glucose + NADPH + H+ (R01787, EC 1.1.1.21). Catalysed by aldehyde reductase: akr1b1.2 (130200500).
L-Fucose => L-Fucose 1-phosphate. ATP + L-Fucose <=> ADP + L-Fucose 1-phosphate (R03161, EC 2.7.1.52). Catalysed by fucokinase: 130194862.
L-Fucose 1-phosphate <=> GDP-L-fucose. GTP + L-Fucose 1-phosphate <=> Diphosphate + GDP-L-fucose (R01951, EC 2.7.7.30). Catalysed by fucose-1-phosphate guanylyltransferase: fpgt (130193672).
L-Fuconate => 2-Dehydro-3-deoxy-L-fuconate. L-Fuconate <=> 2-Dehydro-3-deoxy-L-fuconate + H2O (R03688, EC 4.2.1.68). Catalysed by L-fuconate dehydratase: enosf1 (130206002).
alpha-L-Fucopyranose <=> beta-L-Fucopyranose (R10764, EC 5.1.3.29). Catalysed by L-fucose mutarotase: fuom (130207605).

## Modules complete in this genome
GDP-L-Fuc biosynthesis, GDP-Man => GDP-L-Fuc (M01016)
GDP-Man biosynthesis, Man => GDP-Man (M01015)
GDP-Man biosynthesis, Fru-6P => GDP-Man (M01000)
